NAD(+) biosynthesis in Thiobaca trueperi

Class: Cofactor biosynthesis. Proteins placed by automatic annotation (unreviewed entries).

Sub-pathway: iminoaspartate from L-aspartate (oxidase route)
Step 1 of 1: L-aspartate oxidase (EC 1.4.3.16). Genes: EDC35_104290 (A0A4R3N2Z5)
  L-aspartate + O2 = iminosuccinate + H2O2 [RHEA:25876]

Sub-pathway: nicotinate D-ribonucleotide from quinolinate
Step 1 of 1: nicotinate-nucleotide diphosphorylase (carboxylating) (EC 2.4.2.19). Genes: EDC35_10247 (A0A4R3N3W6)
  nicotinate beta-D-ribonucleotide + CO2 + diphosphate = quinolinate + 5-phospho-alpha-D-ribose 1-diphosphate + 2 H(+) [RHEA:12733]

Sub-pathway: deamido-NAD(+) from nicotinate D-ribonucleotide
Step 1 of 1: nicotinate-nucleotide adenylyltransferase (EC 2.7.7.18). Genes: nadD (EDC35_11249, A0A4R3MTC5)
  nicotinate beta-D-ribonucleotide + ATP + H(+) = deamido-NAD(+) + diphosphate [RHEA:22860]

Sub-pathway: NAD(+) from deamido-NAD(+) (L-Gln route)
Step 1 of 1: NAD(+) synthase (glutamine-hydrolyzing) (EC 6.3.5.1). Genes: nadE (EDC35_10981, A0A4R3MWT1)
  deamido-NAD(+) + L-glutamine + ATP + H2O = L-glutamate + AMP + diphosphate + NAD(+) + H(+) [RHEA:24384]

Not placed at a step:
Other members. Genes: EDC35_105308 (A0A4R3MWX6)
